# Protein modification > phosphorylation > protein kinase (WEE)

Organism: Carpinus fangiana
Source: MapMan bin assignment (PLAZA 5.0)

Genes assigned to this bin (1):
- Cfa005976

Identifier: 18.4.19
Parent bin: Protein modification > phosphorylation
